Phosphatidylcholine biosynthesis in Candida viswanathii

Class: Phospholipid metabolism. Proteins placed by automatic annotation (unreviewed entries).

Member: phosphatidyl-N-methylethanolamine N-methyltransferase (EC 2.1.1.71). Genes: OPI3_1 (Cantr_06152, A0A367XUW5), OPI3_0 (Cantr_00343, A0A367YFT0)
  a 1,2-diacyl-sn-glycero-3-phospho-N,N-dimethylethanolamine + S-adenosyl-L-methionine = a 1,2-diacyl-sn-glycero-3-phosphocholine + S-adenosyl-L-homocysteine + H(+) [RHEA:32739]
  a 1,2-diacyl-sn-glycero-3-phospho-N-methylethanolamine + S-adenosyl-L-methionine = a 1,2-diacyl-sn-glycero-3-phospho-N,N-dimethylethanolamine + S-adenosyl-L-homocysteine + H(+) [RHEA:32735]
Other members. Genes: CHO2_0 (Cantr_07973, A0A367Y025), CHO2_2 (Cantr_08947, A0A367YCT2)
